Organism: Didymella exigua CBS 183.55. Proteins placed by automatic annotation (unreviewed entries).

Sub-pathway: (S)-lactate from pyruvate
Step 1 of 1: L-lactate dehydrogenase (EC 1.1.1.27). Genes: M421DRAFT_101630 (A0A6A5RIM8), M421DRAFT_60142 (A0A6A5RMZ9)
  (S)-lactate + NAD(+) = pyruvate + NADH + H(+) [RHEA:23444]

Pathway: pyruvate fermentation to lactate (fermentation) in Didymella exigua CBS 183.55.
